Organism: Ureibacillus thermosphaericus A1, genome GCF_002370195.2 (Bacilli); 1 of 18 orthologous groups of one pathway present.

- TraF, Type IV secretion/DNA transfer system protease TraF (COG4959): UtA1_RS08100 (WP_016837437.1, 187 aa), UtA1_RS10840 (WP_096551021.1, 184 aa)
Not found in this genome: VirB1 (COG6031), VirB2 (COG3838), VirB3 (COG3702), VirB4 (COG3451), VirB5 (COG6032), VirB6 (COG3704), VirB7 (COG6033), VirB8 (COG3736), VirB9 (COG3504), VirB10 (COG2948), VirB11 (COG0630), VirD2 (COG3843), VirD4 (COG3505), VirJ (COG3946), TrbD (COG5268), TrbF (COG3701), TrbL (COG3846)

Pathway or system: Type IV secretion system.
